A KEGG organism pathway
Organism: Weissella confusa (Prokaryotes > Bacteria > Bacilli > Weissella)
The steps and any description are KEGG's general ones. This genome's genes are matched to them by orthology.

## Genes
- C6P13_06360: 30S ribosomal protein S1 [K02945]
- rpsB (C6P13_06555): 30S ribosomal protein S2 [K02967]
- C6P13_01505: 30S ribosomal protein S3 [K02982]
- C6P13_08875: 30S ribosomal protein S4 [K02986]
- C6P13_01555: 30S ribosomal protein S5 [K02988]
- C6P13_09430: 30S ribosomal protein S6 [K02990]
- C6P13_08075: 30S ribosomal protein S7 [K02992]
- C6P13_01540: 30S ribosomal protein S8 [K02994]
- C6P13_01805: 30S ribosomal protein S9 [K02996]
- C6P13_01470: 30S ribosomal protein S10 [K02946]
- C6P13_01595: 30S ribosomal protein S11 [K02948]
- C6P13_08080: 30S ribosomal protein S12 [K02950]
- C6P13_01590: 30S ribosomal protein S13 [K02952]
- C6P13_06180: 30S ribosomal protein S14 [K02954]
- C6P13_04145: 30S ribosomal protein S15 [K02956]
- C6P13_03535: 30S ribosomal protein S16 [K02959]
- C6P13_01520: 30S ribosomal protein S17 [K02961]
- rpsR (C6P13_09420): 30S ribosomal protein S18 [K02963]
- C6P13_01495: 30S ribosomal protein S19 [K02965]
- C6P13_04150: 30S ribosomal protein S20 [K02968]
- C6P13_03850: 30S ribosomal protein S21 [K02970]
- C6P13_01735: 50S ribosomal protein L1 [K02863]
- C6P13_01490: 50S ribosomal protein L2 [K02886]
- C6P13_01475: 50S ribosomal protein L3 [K02906]
- C6P13_01480: 50S ribosomal protein L4 [K02926]
- C6P13_01535: 50S ribosomal protein L5 [K02931]
- C6P13_01545: 50S ribosomal protein L6 [K02933]
- C6P13_01745: 50S ribosomal protein L7/L12 [K02935]
- C6P13_09110: 50S ribosomal protein L9 [K02939]
- C6P13_01740: 50S ribosomal protein L10 [K02864]
- rplK (C6P13_01730): 50S ribosomal protein L11 [K02867]
- C6P13_01800: 50S ribosomal protein L13 [K02871]
- C6P13_01525: 50S ribosomal protein L14 [K02874]
- C6P13_01565: 50S ribosomal protein L15 [K02876]
- C6P13_01510: 50S ribosomal protein L16 [K02878]
- C6P13_01605: 50S ribosomal protein L17 [K02879]
- C6P13_01550: 50S ribosomal protein L18 [K02881]
- C6P13_03560: 50S ribosomal protein L19 [K02884]
- C6P13_08095: 50S ribosomal protein L20 [K02887]
- rplU (C6P13_02270): 50S ribosomal protein L21 [K02888]
- C6P13_01500: 50S ribosomal protein L22 [K02890]
- C6P13_01485: 50S ribosomal protein L23 [K02892]
- C6P13_01530: 50S ribosomal protein L24 [K02895]
- C6P13_02275: 50S ribosomal protein L27 [K02899]
- C6P13_03450: 50S ribosomal protein L28 [K02902]
- C6P13_01515: 50S ribosomal protein L29 [K02904]
- C6P13_01560: 50S ribosomal protein L30 [K02907]
- C6P13_07595: type B 50S ribosomal protein L31 [K02909]
- rpmF (C6P13_01915): 50S ribosomal protein L32 [K02911]
- rpmG (C6P13_06185): 50S ribosomal protein L33 [K02913]
- rpmG (C6P13_01715): 50S ribosomal protein L33 [K02913]
- C6P13_00010: 50S ribosomal protein L34 [K02914]
- C6P13_08100: 50S ribosomal protein L35 [K02916]
- C6P13_01585: 50S ribosomal protein L36 [K02919]
- C6P13_04035: 16S ribosomal RNA [K01977]
- C6P13_02835: 16S ribosomal RNA [K01977]
- C6P13_04545: 16S ribosomal RNA [K01977]
- C6P13_07765: 16S ribosomal RNA [K01977]
- C6P13_08605: 16S ribosomal RNA [K01977]
- C6P13_08645: 16S ribosomal RNA [K01977]
- C6P13_08695: 16S ribosomal RNA [K01977]
- C6P13_09985: 16S ribosomal RNA [K01977]
- C6P13_10260: 16S ribosomal RNA [K01977]
- C6P13_04550: 23S ribosomal RNA [K01980]
- C6P13_09970: 23S ribosomal RNA [K01980]
- C6P13_02840: 23S ribosomal RNA [K01980]
- C6P13_04045: 23S ribosomal RNA [K01980]
- C6P13_07755: 23S ribosomal RNA [K01980]
- C6P13_08600: 23S ribosomal RNA [K01980]
- C6P13_08640: 23S ribosomal RNA [K01980]
- C6P13_08680: 23S ribosomal RNA [K01980]
- C6P13_10245: 23S ribosomal RNA [K01980]
- rrf (C6P13_08595): 5S ribosomal RNA [K01985]
- rrf (C6P13_04050): 5S ribosomal RNA [K01985]
- rrf (C6P13_02845): 5S ribosomal RNA [K01985]
- rrf (C6P13_08635): 5S ribosomal RNA [K01985]
- rrf (C6P13_08675): 5S ribosomal RNA [K01985]
- rrf (C6P13_09950): 5S ribosomal RNA [K01985]
- rrf (C6P13_04555): 5S ribosomal RNA [K01985]
- rrf (C6P13_07750): 5S ribosomal RNA [K01985]
- rrf (C6P13_09965): 5S ribosomal RNA [K01985]
- rrf (C6P13_10240): 5S ribosomal RNA [K01985]

This pathway is Ribosome - Weissella confusa.
KEGG pathway wcf03010
Class: Genetic Information Processing > Translation
